RNA biosynthesis > organelle machinery > RNA polymerase activities > plastid-encoded RNA polymerase (PEP) complex > regulatory co-factor components > component TAC16
Calamus simplicifolius, MapMan bin assignment (PLAZA 5.0)

Identifier: 15.6.1.2.3.6
Parent bin: RNA biosynthesis > organelle machinery > RNA polymerase activities > plastid-encoded RNA polymerase (PEP) complex > regulatory co-factor components

Genes assigned to this bin (2):
- CALSI_Maker00003346
- CALSI_Maker00026072
